Organism: Agromyces hippuratus. Proteins placed by automatic annotation (unreviewed entries).

Sub-pathway: menaquinol from 1,4-dihydroxy-2-naphthoate
Step 1 of 2: 1,4-dihydroxy-2-naphthoate polyprenyltransferase (EC 2.5.1.74). Genes: menA (BJY17_002865, A0A852WX18)
  an all-trans-polyprenyl diphosphate + 1,4-dihydroxy-2-naphthoate + H(+) = a 2-demethylmenaquinol + CO2 + diphosphate [RHEA:26478]
Step 2 of 2: demethylmenaquinone methyltransferase (EC 2.1.1.163). Genes: menG (BJY17_002872, A0A852X889)
  a 2-demethylmenaquinol + S-adenosyl-L-methionine = a menaquinol + S-adenosyl-L-homocysteine + H(+) [RHEA:42640]

Not placed at a step:
Member: o-succinylbenzoate synthase (EC 4.2.1.113). Genes: menC (BJY17_002861, A0A852X3P4)
  (1R,6R)-6-hydroxy-2-succinyl-cyclohexa-2,4-diene-1-carboxylate = 2-succinylbenzoate + H2O [RHEA:10196]
Member: 2-succinyl-5-enolpyruvyl-6-hydroxy-3-cyclohexene-1-carboxylic-acid synthase (EC 2.2.1.9). Genes: menD (BJY17_002868, A0A852X839)
  isochorismate + 2-oxoglutarate + H(+) = 5-enolpyruvoyl-6-hydroxy-2-succinyl-cyclohex-3-ene-1-carboxylate + CO2 [RHEA:25593]
Member: 1,4-dihydroxy-2-naphthoyl-CoA synthase (EC 4.1.3.36). Genes: menB (BJY17_002863, A0A852WVL7)
  2-succinylbenzoyl-CoA + H(+) = 1,4-dihydroxy-2-naphthoyl-CoA + H2O [RHEA:26562]
Other members. Genes: BJY17_002294 (A0A852WV62), BJY17_001460 (A0A852WXS5)

Pathway: menaquinone biosynthesis (quinol/quinone metabolism) in Agromyces hippuratus.
